Roseitalea-porphyridii (paromita98/RECONSTRUCTION-OF-GENOME-SCALE-METABOLIC-MODEL): platensimycin biosynthesis
Organism: Roseitalea porphyridii
62 reactions and 7 genes.

1. ATP:L-aspartate 4-phosphotransferase (rxn00337_c0), EC 2.7.2.4
   ATP + L-Aspartate <=> ADP + 4-Phospho-L-aspartate  (cytosol)
   Genes: NZ_CP036532_1_3218676_3219923

2. L-Aspartate-4-semialdehyde:NADP+ oxidoreductase (phosphorylating) (rxn01643_c0), EC 1.2.1.11
   Phosphate + NADP + L-Aspartate4-semialdehyde <=> H+ + NADPH + 4-Phospho-L-aspartate  (cytosol)
   Genes: NZ_CP036532_1_144510_145508

3. Succinyl-CoA:acetyl-CoA C-acyltransferase (rxn00598_c0), EC 2.3.1.9, 2.3.1.16
   CoA + 3-Oxoadipyl-CoA => Acetyl-CoA + Succinyl-CoA  (cytosol)

4. acetyl-CoA:propanoyl-CoA 2-C-acetyltransferase (rxn00676_c0), EC 2.3.1.9, 2.3.1.16
   Acetyl-CoA + Propionyl-CoA <=> CoA + 2-Methylacetoacetyl-CoA  (cytosol)

5. butanoyl-CoA:acetyl-CoA C-butanoyltransferase (rxn00874_c0), EC 2.3.1.9, 2.3.1.16
   Acetyl-CoA + Butyryl-CoA <=> CoA + 3-Oxohexanoyl-CoA  (cytosol)

6. (S)-Hydroxyhexanoyl-CoA:NAD+ oxidoreductase (rxn03249_c0), EC 1.1.1.35
   NAD + (S)-Hydroxyhexanoyl-CoA <=> H+ + NADH + 3-Oxohexanoyl-CoA  (cytosol)
   Genes: NZ_CP036532_1_2273788_2271812 or NZ_CP036532_1_379299_381452

7. Octanoyl-CoA:acetyl-CoA C-acyltransferase (rxn02680_c0), EC 2.3.1.9, 2.3.1.16
   Acetyl-CoA + Octanoyl-CoA <=> CoA + 3-Oxodecanoyl-CoA  (cytosol)

8. (S)-Hydroxydecanoyl-CoA:NAD+ oxidoreductase (rxn03244_c0), EC 1.1.1.35
   NAD + (S)-Hydroxydecanoyl-CoA <=> H+ + NADH + 3-Oxodecanoyl-CoA  (cytosol)
   Genes: NZ_CP036532_1_2273788_2271812 or NZ_CP036532_1_379299_381452

9. myristoyl-CoA:acetylCoA C-myristoyltransferase (rxn02804_c0), EC 2.3.1.9, 2.3.1.16
   Acetyl-CoA + Myristoyl-CoA <=> CoA + 3-Oxopalmitoyl-CoA  (cytosol)

10. (S)-3-Hydroxyhexadecanoyl-CoA:NAD+ oxidoreductase (rxn03239_c0), EC 1.1.1.35
   NAD + (S)-3-Hydroxyhexadecanoyl-CoA <=> H+ + NADH + 3-Oxopalmitoyl-CoA  (cytosol)
   Genes: NZ_CP036532_1_2273788_2271812 or NZ_CP036532_1_379299_381452

11. Decanoyl-CoA:acetyl-CoA C-acyltransferase (rxn03243_c0), EC 2.3.1.9, 2.3.1.16
   Acetyl-CoA + Decanoyl-CoA <=> CoA + 3-Oxododecanoyl-CoA  (cytosol)

12. (S)-3-Hydroxydodecanoyl-CoA:NAD+ oxidoreductase (rxn03242_c0), EC 1.1.1.35
   NAD + (S)-3-Hydroxydodecanoyl-CoA <=> H+ + NADH + 3-Oxododecanoyl-CoA  (cytosol)
   Genes: NZ_CP036532_1_2273788_2271812 or NZ_CP036532_1_379299_381452

13. Hexanoyl-CoA:acetyl-CoA C-acyltransferase (rxn03248_c0), EC 2.3.1.9, 2.3.1.16
   Acetyl-CoA + Hexanoyl-CoA <=> CoA + 3-Oxooctanoyl-CoA  (cytosol)

14. (S)-Hydroxyoctanoyl-CoA:NAD+ oxidoreductase (rxn03246_c0), EC 1.1.1.35
   NAD + (S)-Hydroxyoctanoyl-CoA <=> H+ + NADH + 3-Oxooctanoyl-CoA  (cytosol)
   Genes: NZ_CP036532_1_2273788_2271812 or NZ_CP036532_1_379299_381452

15. rxn03796 (rxn03796_c0), EC 2.3.1.9, 2.3.1.16
   CoA + Benzoyl acetyl-CoA <=> H+ + Acetyl-CoA + Benzoyl-CoA  (cytosol)

16. Acyl-CoA:acetyl-CoA C-acyltransferase (rxn05831_c0), EC 2.3.1.9, 2.3.1.16
   Acetyl-CoA + Acyl-CoA <=> CoA + 3-Oxoacyl-CoA  (cytosol)

17. (3S)-3-Hydroxyacyl-CoA:NAD+ oxidoreductase (rxn06037_c0), EC 1.1.1.35
   NAD + (S)-3-Hydroxyacyl-CoA <=> H+ + NADH + 3-Oxoacyl-CoA  (cytosol)
   Genes: NZ_CP036532_1_2273788_2271812 or NZ_CP036532_1_379299_381452

18. Lauroyl-CoA:acetyl-CoA C-acyltransferase (rxn06510_c0), EC 2.3.1.9, 2.3.1.16
   Acetyl-CoA + Lauroyl-CoA <=> CoA + 3-Oxotetradecanoyl-CoA  (cytosol)

19. (S)-3-Hydroxytetradecanoyl-CoA:NAD+ oxidoreductase (rxn06777_c0), EC 1.1.1.35
   H+ + NADH + 3-Oxotetradecanoyl-CoA => NAD + (S)-3-Hydroxytetradecanoyl-CoA  (cytosol)
   Genes: NZ_CP036532_1_2273788_2271812 or NZ_CP036532_1_379299_381452

20. (S)-3-Hydroxytetradecanoyl-CoA hydro-lyase (rxn03241_c0), EC 4.2.1.17
   (S)-3-Hydroxytetradecanoyl-CoA <=> H2O + (2E)-Tetradecenoyl-CoA  (cytosol)
   Genes: NZ_CP036532_1_2273782_2271833 or NZ_CP036532_1_379266_381437

21. rxn07681 (rxn07681_c0), EC 2.3.1.9, 2.3.1.16
   Acetyl-CoA + OPC6-CoA <=> CoA + 3-Oxo-OPC8-CoA  (cytosol)

22. rxn07680 (rxn07680_c0), EC 1.1.1.35
   NAD + 3-Hydroxy-OPC8-CoA <=> H+ + NADH + 3-Oxo-OPC8-CoA  (cytosol)
   Genes: NZ_CP036532_1_2273788_2271812 or NZ_CP036532_1_379299_381452

23. rxn07685 (rxn07685_c0), EC 2.3.1.9, 2.3.1.16
   Acetyl-CoA + OPC4-CoA <=> CoA + 3-Oxo-OPC6-CoA  (cytosol)

24. rxn07684 (rxn07684_c0), EC 1.1.1.35
   NAD + 3-Hydroxy-OPC6-CoA <=> H+ + NADH + 3-Oxo-OPC6-CoA  (cytosol)
   Genes: NZ_CP036532_1_2273788_2271812 or NZ_CP036532_1_379299_381452

25. rxn07689 (rxn07689_c0), EC 2.3.1.9, 2.3.1.16
   Acetyl-CoA + (+)-7-Isojasmonic acid CoA <=> CoA + 3-Oxo-OPC4-CoA  (cytosol)

26. rxn07688 (rxn07688_c0), EC 1.1.1.35
   NAD + 3-Hydroxy-OPC4-CoA <=> H+ + NADH + 3-Oxo-OPC4-CoA  (cytosol)
   Genes: NZ_CP036532_1_2273788_2271812 or NZ_CP036532_1_379299_381452

27. rxn07727 (rxn07727_c0), EC 2.3.1.9, 2.3.1.16
   Acetyl-CoA + (4Z,7Z,10Z,13Z,16Z,19Z)-Docosahexaenoyl-CoA <=> CoA + (6Z,9Z,12Z,15Z,18Z,21Z)-3-Oxotetracosahexa-6,9,12,15,18,21-enoyl-CoA  (cytosol)

28. rxn07743 (rxn07743_c0), EC 2.3.1.9, 2.3.1.16
   Acetyl-CoA + (4Z,7Z,10Z,13Z,16Z)-Docosapentaenoyl-CoA <=> CoA + (6Z,9Z,12Z,15Z,18Z)-3-Oxotetracosapenta-6,9,12,15,18-enoyl-CoA  (cytosol)

29. 7-methyl-3-oxo-6-octenoyl-CoA:acetyl-CoA C-acyltransferase (rxn07880_c0), EC 2.3.1.9, 2.3.1.16
   CoA + 7-Methyl-3-oxo-6-octenoyl-CoA <=> Acetyl-CoA + 5-Methylhex-4-enoyl-CoA  (cytosol)

30. 3-methylcrotonyl-CoA:acetyl-CoA C-acyltransferase (rxn07884_c0), EC 2.3.1.9, 2.3.1.16
   CoA + 5-Methyl-3-oxo-4-hexenoyl-CoA <=> H+ + Acetyl-CoA + Dimethylacryloyl-CoA  (cytosol)

31. 3-Hydroxyisopentyl-CoA hydro-lyase (rxn02888_c0), EC 4.2.1.17
   3-Hydroxyisovaleryl-CoA <=> H2O + H+ + Dimethylacryloyl-CoA  (cytosol)
   Genes: NZ_CP036532_1_2273782_2271833 or NZ_CP036532_1_379266_381437

32. (S)-3-Hydroxybutanoyl-CoA:NAD+ oxidoreductase (rxn01451_c0), EC 1.1.1.35
   NAD + (S)-3-Hydroxybutyryl-CoA <=> H+ + NADH + Acetoacetyl-CoA  (cytosol)
   Genes: NZ_CP036532_1_2273788_2271812 or NZ_CP036532_1_379299_381452

33. 3-Hydroxypropionyl-CoA hydro-lyase (rxn02181_c0), EC 4.2.1.17
   3-Hydroxypropanoyl-CoA <=> H2O + Acrylyl-CoA  (cytosol)
   Genes: NZ_CP036532_1_2273782_2271833 or NZ_CP036532_1_379266_381437

34. (S)-3-Hydroxydodecanoyl-CoA hydro-lyase (rxn02911_c0), EC 4.2.1.17
   (S)-3-Hydroxydodecanoyl-CoA <=> H2O + (2E)-Dodecenoyl-CoA  (cytosol)
   Genes: NZ_CP036532_1_2273782_2271833 or NZ_CP036532_1_379266_381437

35. (2S,3S)-3-Hydroxy-2-methylbutanoyl-CoA hydro-liase (rxn02934_c0), EC 4.2.1.17
   2-methyl-3-hydroxy-butyryl-CoA <=> H2O + Tiglyl-CoA  (cytosol)
   Genes: NZ_CP036532_1_2273782_2271833 or NZ_CP036532_1_379266_381437

36. Enoyl-CoA-hydratase-1 (rxn13450_c0), EC 4.2.1.17
   H2O + H+ + Tiglyl-CoA <=> 3-Hydroxy-2-methyl-butyryl-CoA  (cytosol)
   Genes: NZ_CP036532_1_2273782_2271833 or NZ_CP036532_1_379266_381437

37. (S)-3-Hydroxyisobutyryl-CoA hydro-lyase (rxn02949_c0), EC 4.2.1.17
   H2O + Methacrylyl-CoA <=> (S)-3-Hydroxyisobutyryl-CoA  (cytosol)
   Genes: NZ_CP036532_1_2273782_2271833 or NZ_CP036532_1_379266_381437

38. (S)-3-Hydroxyhexadecanoyl-CoA hydro-lyase (rxn03240_c0), EC 4.2.1.17
   (S)-3-Hydroxyhexadecanoyl-CoA <=> H2O + (2E)-Hexadecenoyl-CoA  (cytosol)
   Genes: NZ_CP036532_1_2273782_2271833 or NZ_CP036532_1_379266_381437

39. (S)-Hydroxydecanoyl-CoA hydro-lyase (rxn03245_c0), EC 4.2.1.17
   (S)-Hydroxydecanoyl-CoA <=> H2O + (2E)-Decenoyl-CoA  (cytosol)
   Genes: NZ_CP036532_1_2273782_2271833 or NZ_CP036532_1_379266_381437

40. (S)-Hydroxyoctanoyl-CoA hydro-lyase (rxn03247_c0), EC 4.2.1.17
   (S)-Hydroxyoctanoyl-CoA <=> H2O + (2E)-Octenoyl-CoA  (cytosol)
   Genes: NZ_CP036532_1_2273782_2271833 or NZ_CP036532_1_379266_381437

41. (S)-Hydroxyhexanoyl-CoA hydro-lyase (rxn03250_c0), EC 4.2.1.17
   (S)-Hydroxyhexanoyl-CoA <=> H2O + (2E)-Hexenoyl-CoA  (cytosol)
   Genes: NZ_CP036532_1_2273782_2271833 or NZ_CP036532_1_379266_381437

42. 3alpha,7alpha,24-trihydroxy-5beta-cholestanoyl-CoA:NAD+ oxidoreductase (rxn03287_c0), EC 1.1.1.35
   NAD + 3alpha,7alpha,24-Trihydroxy-5beta-cholestanoyl-CoA <=> H+ + NADH + 3alpha,7alpha-Dihydroxy-5beta-24-oxocholestanoyl-CoA  (cytosol)
   Genes: NZ_CP036532_1_2273788_2271812 or NZ_CP036532_1_379299_381452

43. acetyl-CoA C-acyltransferase, putative / 3-ketoacyl-CoA thiolase, putative (rxn03288_c0), EC 2.3.1.9, 2.3.1.16
   CoA + 3alpha,7alpha-Dihydroxy-5beta-24-oxocholestanoyl-CoA => Propionyl-CoA + Chenodeoxyglycocholoyl-CoA  (cytosol)

44. 3alpha,7alpha,12alpha,24-tetrahydroxy-5beta-cholestanoyl-CoA:NAD+ oxidoreductase (rxn03289_c0), EC 1.1.1.35
   NAD + 3alpha,7alpha,12alpha,24-Tetrahydroxy-5beta-cholestanoyl-CoA <=> H+ + NADH + 3alpha,7alpha,12alpha-Trihydroxy-5beta-24-oxocholestanoyl-CoA  (cytosol)
   Genes: NZ_CP036532_1_2273788_2271812 or NZ_CP036532_1_379299_381452

45. 3alpha,7alpha,12alpha,24-tetrahydroxy-5beta-cholestanoyl-CoA:NAD+ oxidoreductase (rxn15495_c0), EC 1.1.1.35
   NAD + (24R,25R)-3alpha,7alpha,12alpha,24-Tetrahydroxy-5beta-cholestan-26- oyl-CoA <=> H+ + NADH + 3alpha,7alpha,12alpha-Trihydroxy-5beta-24-oxocholestanoyl-CoA  (cytosol)
   Genes: NZ_CP036532_1_2273788_2271812 or NZ_CP036532_1_379299_381452

46. (3S)-3-Hydroxyacyl-CoA:NAD+ oxidoreductase (rxn03860_c0), EC 1.1.1.35
   NAD + (Hydroxymethylphenyl)succinyl-CoA <=> H+ + NADH + Benzoylsuccinyl-CoA  (cytosol)
   Genes: NZ_CP036532_1_2273788_2271812 or NZ_CP036532_1_379299_381452

47. cis-2-Methyl-5-isopropylhexa-2,5-dienoyl-CoA hydro-lyase (rxn04274_c0), EC 4.2.1.17
   H2O + cis-2-Methyl-5-isopropylhexa-2,5-dienoyl-CoA <=> 3-Hydroxy-2,6-dimethyl-5-methylene-heptanoyl-CoA  (cytosol)
   Genes: NZ_CP036532_1_2273782_2271833 or NZ_CP036532_1_379266_381437

48. trans-2-Methyl-5-isopropylhexa-2,5-dienoyl-CoA hydro-lyase (rxn04275_c0), EC 4.2.1.17
   H2O + trans-2-Methyl-5-isopropylhexa-2,5-dienoyl-CoA <=> 3-Hydroxy-2,6-dimethyl-5-methylene-heptanoyl-CoA  (cytosol)
   Genes: NZ_CP036532_1_2273782_2271833 or NZ_CP036532_1_379266_381437

49. (S)-3-hydroxyacyl-CoA:NAD+ oxidoreductase (rxn04750_c0), EC 1.1.1.35
   H+ + NADH + 3-Oxoadipyl-CoA => NAD + (3S)-3-Hydroxyadipyl-CoA  (cytosol)
   Genes: NZ_CP036532_1_2273788_2271812 or NZ_CP036532_1_379299_381452

50. (3S)-3-hydroxyacyl-CoA hydro-lyase (rxn04751_c0), EC 4.2.1.17
   H2O + 5-Carboxy-2-pentenoyl-CoA <=> H+ + (3S)-3-Hydroxyadipyl-CoA  (cytosol)
   Genes: NZ_CP036532_1_2273782_2271833 or NZ_CP036532_1_379266_381437

51. (3S)-3-Hydroxyacyl-CoA hydro-lyase (rxn06216_c0), EC 4.2.1.17
   (S)-3-Hydroxyacyl-CoA <=> H2O + trans-2-Enoyl-CoA  (cytosol)
   Genes: NZ_CP036532_1_2273782_2271833 or NZ_CP036532_1_379266_381437

52. (3R)-3-Hydroxyacyl-CoA hydro-lyase (rxn06347_c0), EC 4.2.1.17
   (R)-3-Hydroxyacyl-CoA <=> H2O + cis-2,3-Dehydroacyl-CoA  (cytosol)
   Genes: NZ_CP036532_1_2273782_2271833 or NZ_CP036532_1_379266_381437

53. rxn07679 (rxn07679_c0), EC 4.2.1.17
   3-Hydroxy-OPC8-CoA <=> H2O + trans-2-Enoyl-OPC8-CoA  (cytosol)
   Genes: NZ_CP036532_1_2273782_2271833 or NZ_CP036532_1_379266_381437

54. rxn07683 (rxn07683_c0), EC 4.2.1.17
   3-Hydroxy-OPC6-CoA <=> H2O + trans-2-Enoyl-OPC6-CoA  (cytosol)
   Genes: NZ_CP036532_1_2273782_2271833 or NZ_CP036532_1_379266_381437

55. rxn07687 (rxn07687_c0), EC 4.2.1.17
   3-Hydroxy-OPC4-CoA <=> H2O + trans-2-Enoyl-OPC4-CoA  (cytosol)
   Genes: NZ_CP036532_1_2273782_2271833 or NZ_CP036532_1_379266_381437

56. 3-hydroxy-5-methylhex-4-enoyl-CoA hydro-lyase (rxn07882_c0), EC 4.2.1.17
   H2O + (2E)-5-Methylhexa-2,4-dienoyl-CoA <=> 3-Hydroxy-5-methylhex-4-enoyl-CoA  (cytosol)
   Genes: NZ_CP036532_1_2273782_2271833 or NZ_CP036532_1_379266_381437

57. 3-hydroxy-5-methylhex-4-enoyl-CoA:NAD+ oxidoreductase (rxn07883_c0), EC 1.1.1.35
   NAD + 3-Hydroxy-5-methylhex-4-enoyl-CoA <=> H+ + NADH + 5-Methyl-3-oxo-4-hexenoyl-CoA  (cytosol)
   Genes: NZ_CP036532_1_2273788_2271812 or NZ_CP036532_1_379299_381452

58. 3-hydroxyacyl-CoA dehydratase (3-hydroxyoctadecanoyl-CoA) (rxn08413_c0), EC 4.2.1.17
   (S)-3-Hydroxyoctadecanoyl-CoA <=> H2O + (2E)-Octadecenoyl-CoA  (cytosol)
   Genes: NZ_CP036532_1_2273782_2271833 or NZ_CP036532_1_379266_381437

59. 3-hydroxyacyl-CoA dehydrogenase (3-oxooctadecanoyl-CoA) (rxn08700_c0), EC 1.1.1.35
   NAD + (S)-3-Hydroxyoctadecanoyl-CoA => H+ + NADH + 3-Oxostearoyl-CoA  (cytosol)
   Genes: NZ_CP036532_1_2273788_2271812 or NZ_CP036532_1_379299_381452

60. 3-ketoacyl-CoA thiolase (rxn08767_c0), EC 2.3.1.9, 2.3.1.16
   CoA + 3-Oxostearoyl-CoA => H+ + Acetyl-CoA + Palmitoyl-CoA  (cytosol)

61. Enoyl-CoA hydratase (rxn11152_c0), EC 4.2.1.17
   H2O + H+ + Methacrylyl-CoA <=> 3-Hydroxyisobutyryl-CoA  (cytosol)
   Genes: NZ_CP036532_1_2273782_2271833 or NZ_CP036532_1_379266_381437

62. 3-Hydroxy-2-methylpropanoate:NAD+ oxidoreductase (rxn15510_c0), EC 1.1.1.35
   NAD + (2R)-3-hydroxy-2-methylpropanoate <=> H+ + NADH + (2S)-2-methyl-3-oxopropanoate  (cytosol)
   Genes: NZ_CP036532_1_2273788_2271812 or NZ_CP036532_1_379299_381452 or NZ_CP036532_1_904316_905152